754.3 (emmamglass/ProbioticsAndWomensHealth): Fructose and mannose metabolism
Organism: Pasteurella dagmatis
13 reactions and 20 genes.
The model file names no subsystems; reactions are grouped by the subsystem or pathway that their identifiers have in BiGG, VMH, KEGG or MetaCyc, so a group may be only a fragment of its pathway.
Identifiers like ssyr:SSYRP_v1c08530 are KEGG genes, often of other species, which seem to stand in for this genome's matching genes.

1. Protein-N(pai)-phosphohistidine:sugar N(pai)-phosphotransferase, EC 2.7.1.69
   beta-D-Mannose + Protein N-pros-phosphohistidine <=> D-mannose-6-phosphate + Protein histidine  (cytosol)
   Genes: pdag:4362423_01123 or pdag:4362423_01124 or pdag:4362423_01122

2. D-Mannose 6-phosphate 1,6-phosphomutase, EC 5.4.2.8
   D-Mannose1-phosphate <=> D-mannose-6-phosphate  (cytosol)
   Genes: pdag:4362423_01599 or pdag:4362423_01306

3. D-mannose-6-phosphate aldose-ketose-isomerase, EC 5.3.1.8
   D-mannose-6-phosphate <=> 6-O-phosphonato-beta-D-fructofuranose  (cytosol)
   Genes: pdag:4362423_01119

4. ATP:D-fructose 6-phosphotransferase, EC 2.7.1.1, 2.7.1.4
   ATP + D-Fructose <=> ADP + H+ + 6-O-phosphonato-beta-D-fructofuranose  (cytosol)
   Genes: pdag:4362423_02000 or pdag:4362423_01914

5. Protein-N(pai)-phosphohistidine:sugar N(pai)-phosphotransferase, EC 2.7.1.69
   D-Fructose + Protein N-pros-phosphohistidine <=> D-fructose-1-phosphate + Protein histidine  (cytosol)
   Genes: ssyr:SSYRP_v1c08530

6. D-Fructose 1-phosphate D-glyceraldehyde-3-phosphate-lyase, EC 4.1.2.13
   D-fructose-1-phosphate <=> D-Glyceraldehyde + Glycerone-phosphate  (cytosol)
   Genes: pdag:4362423_02014 or pdag:4362423_01916

7. L-Fuculose-1-Phosphate Lactaldehyde-Lyase, EC 4.1.2.17
   L-Fuculose1-phosphate <=> Glycerone-phosphate + L-Lactaldehyde  (cytosol)
   Genes: pdag:4362423_01531 or rpne:NCTC8284_00979

8. Fructose-1-Phosphate Kinase, EC 2.7.1.56
   ATP + D-fructose-1-phosphate <=> ADP + H+ + D-fructose-1,6-bisphosphate  (cytosol)
   Genes: pdag:4362423_01959

9. Protein-N(pai)-phosphohistidine:sugar N(pai)-phosphotransferase, EC 2.7.1.69
   D-Mannitol + Protein N-pros-phosphohistidine <=> 1-O-phosphonato-D-mannitol + Protein histidine  (cytosol)
   Genes: dat:HRM2_08670

10. L-Fucose Aldose-Ketose-Isomerase, EC 5.3.1.25, 5.3.1.3
   L-Fucose <=> L-Fuculose  (cytosol)
   Genes: pdag:4362423_01534

11. ATP:L-fuculose 1-phosphotransferase, EC 2.7.1.51
   ATP + L-Fuculose <=> ADP + H+ + L-Fuculose1-phosphate  (cytosol)
   Genes: pdag:4362423_01533

12. beta-D-Fructan fructohydrolase, EC 3.2.1.80
   Levan + H2O <=> D-Fructose  (cytosol)
   Genes: marf:CJ739_2575

13. D-Allose-6-Phosphate Aldose-Ketose-Isomerase, EC 5.3.1.-
   D-Allose 6-phosphate <=> Allulose 6-phosphate  (cytosol)
   Genes: pcay:FRD00_24375 or dfg:B0537_15720

Genes: pdag:4362423_01123, pdag:4362423_01124, pdag:4362423_01122, pdag:4362423_01599, pdag:4362423_01306, ssyr:SSYRP_v1c08530, pdag:4362423_02000, pdag:4362423_01914, pdag:4362423_01534, pdag:4362423_01531, rpne:NCTC8284_00979, pdag:4362423_02014, pdag:4362423_01916, pdag:4362423_01959, marf:CJ739_2575, pdag:4362423_01119, pcay:FRD00_24375, dfg:B0537_15720, dat:HRM2_08670, pdag:4362423_01533